# PRPSAP1
Organism: Homo sapiens
Evidence: text mining, prediction, high-throughput screens or automatic expansion of pathway diagrams; not curated as such by hand
Identifier: Q14558
Protein name: Phosphoribosyl pyrophosphate synthase-associated protein 1

Text-mined or predicted regulation:
GLI1 (Transcription activator GLI1) induces transcription of PRPSAP1 [TFactS, DoRothEA confidence D; PMID 18924150]
HIF1A (Hypoxia-inducible factor 1-alpha) regulates transcription of PRPSAP1 [HTRIdb, PAZAR, DoRothEA confidence D; PMID 19828020]
Transcription factors without a cited paper, each regulates transcription of PRPSAP1: ARID2, CTCFL, E2F6, HMGN3, MAZ, MYBL2, MYCN, NRF1, ZFX, ZNF639 [ReMap, DoRothEA confidence D]; CEBPA, ETS1, FOXA1, GATA2, GATA3, HNF4A, STAT1, TFAP2C, TP53 [PAZAR, DoRothEA confidence D]; CTCF [ENCODE-distal, PAZAR, DoRothEA confidence D]; E2F1, EGR1 [PAZAR, ReMap, DoRothEA confidence B]; EP300, RAD21, SPI1 [ENCODE-distal]; IRF2 [ARACNe-GTEx, ReMap, DoRothEA confidence C]; MYC [ENCODE-distal, RegNetwork, TRED, DoRothEA confidence D]; SP2, YY1 [ENCODE-proximal]